Other Amino Acid Metabolism in Actinoplanes missouriensis 431
Subsystem of EMBL GEMs Actinoplanes missouriensis 431, a genome-scale metabolic model of Actinoplanes missouriensis 431. It holds 3 reactions and 5 genes.
The model file names no subsystems; reactions are grouped by the subsystem or pathway that their identifiers have in BiGG, VMH, KEGG or MetaCyc, so a group may be only a fragment of its pathway.

1. Amidase (AMID4), EC 3.5.1.4
   H2O + Acetamide => Acetate + Ammonium  (cytosol)
   Genes: WP_014440917.1

2. Choline dehydrogenase (CHOLD), EC 1.1.1.1
   Choline + NAD+ => Betaine aldehyde + H+ + NADH  (cytosol)
   Genes: WP_014442627.1 or WP_014442817.1 or WP_014443405.1

3. D amino acid oxidase (DALAOX), EC 1.4.3.3
   D-Alanine + H2O + O2 => Hydrogen peroxide + Ammonium + Pyruvate  (cytosol)
   Genes: WP_014441578.1